Phosphatidylethanolamine biosynthesis in Pelobium manganitolerans

Class: Phospholipid metabolism. Proteins placed by automatic annotation (unreviewed entries).

Sub-pathway: phosphatidylethanolamine from CDP-diacylglycerol
Step 2 of 2: phosphatidylserine decarboxylase (EC 4.1.1.65). Genes: psd (BCY91_01745, A0A419SCK8)
  a 1,2-diacyl-sn-glycero-3-phospho-L-serine + H(+) = a 1,2-diacyl-sn-glycero-3-phosphoethanolamine + CO2 [RHEA:20828]
